LOC106296994 targets
Brassica oleracea, PlantRegMap

Genes with the motif in their promoter (852):
LOC106292303, LOC106292446, LOC106292449, LOC106292465, LOC106292547, LOC106292708, LOC106292891, LOC106293014, LOC106293172, LOC106293246, LOC106293267, LOC106293589, LOC106293638, LOC106293816, LOC106293910, LOC106293967, LOC106294111, LOC106294148, LOC106294344, LOC106294364, LOC106294391, LOC106294465, LOC106294589, LOC106294590, LOC106294645,
LOC106294655, LOC106294657, LOC106294784, LOC106294801, LOC106294806, LOC106294821, LOC106294946, LOC106295096, LOC106295105, LOC106295198, LOC106295205, LOC106295381, LOC106295384, LOC106295549, LOC106295577, LOC106295592, LOC106295622, LOC106295743, LOC106295744, LOC106295774, LOC106295907, LOC106295928, LOC106295953, LOC106296040, LOC106296115,
LOC106296123, LOC106296183, LOC106296262, LOC106296265, LOC106296270, LOC106296290, LOC106296310, LOC106296348, LOC106296397, LOC106296513, LOC106296534, LOC106296573, LOC106296742, LOC106296743, LOC106296786, LOC106296831, LOC106296865, LOC106296937, LOC106296959, LOC106296980, LOC106297008, LOC106297100, LOC106297110, LOC106297116, LOC106297126,
LOC106297224, LOC106297289, LOC106297319, LOC106297365, LOC106297371, LOC106297382, LOC106297444, LOC106297473, LOC106297639, LOC106297732, LOC106297756, LOC106297829, LOC106297856, LOC106297955, LOC106297992, LOC106298024, LOC106298047, LOC106298115, LOC106298312, LOC106298315, LOC106298332, LOC106298481, LOC106298586, LOC106298601, LOC106298691,
LOC106298701, LOC106298714, LOC106298863, LOC106298946, LOC106299147, LOC106299167, LOC106299216, LOC106299283, LOC106299342, LOC106299452, LOC106299561, LOC106299706, LOC106299888, LOC106299961, LOC106300052, LOC106300112, LOC106300169, LOC106300239, LOC106300241, LOC106300273, LOC106300296, LOC106300329, LOC106300341, LOC106300373, LOC106300401,
LOC106300435, LOC106300448, LOC106300524, LOC106300578, LOC106300619, LOC106300654, LOC106300672, LOC106300674, LOC106300687, LOC106300830, LOC106300870, LOC106300884, LOC106300899, LOC106300915, LOC106300971, LOC106301241, LOC106301250, LOC106301285, LOC106301394, LOC106301476, LOC106301477, LOC106301581, LOC106301594, LOC106301719, LOC106301774,
LOC106301865, LOC106301998, LOC106302002, LOC106302071, LOC106302117, LOC106302204, LOC106302234, LOC106302255, LOC106302281, LOC106302371, LOC106302380, LOC106302405, LOC106302755, LOC106302773, LOC106302903, LOC106302956, LOC106303259, LOC106303346, LOC106303418, LOC106303459, LOC106303481, LOC106303519, LOC106303582, LOC106303596, LOC106303670,
LOC106303692, LOC106303704, LOC106303788, LOC106303796, LOC106303801, LOC106303885, LOC106304001, LOC106304063, LOC106304085, LOC106304089, LOC106304210, LOC106304354, LOC106304391, LOC106304432, LOC106304458, LOC106304460, LOC106304478, LOC106304646, LOC106304721, LOC106304759, LOC106305011, LOC106305056, LOC106305209, LOC106305392, LOC106305415,
LOC106305490, LOC106305736, LOC106305931, LOC106305954, LOC106305989, LOC106306095, LOC106306105, LOC106306113, LOC106306134, LOC106306168, LOC106306269, LOC106306362, LOC106306383, LOC106306388, LOC106306530, LOC106306616, LOC106306740, LOC106306761, LOC106306791, LOC106306825, LOC106306830, LOC106306897, LOC106306946, LOC106306950, LOC106306999,
LOC106307170, LOC106307277, LOC106307354, LOC106307356, LOC106307375, LOC106307383, LOC106307421, LOC106307428, LOC106307458, LOC106307639, LOC106307640, LOC106307647, LOC106307703, LOC106307734, LOC106307768, LOC106307773, LOC106307781, LOC106307810, LOC106307871, LOC106308006, LOC106308010, LOC106308153, LOC106308155, LOC106308402, LOC106308533,
LOC106308607, LOC106308618, LOC106308757, LOC106308935, LOC106308958, LOC106309005, LOC106309007, LOC106309010, LOC106309050, LOC106309052, LOC106309135, LOC106309259, LOC106309269, LOC106309354, LOC106309411, LOC106309428, LOC106309450, LOC106309625, LOC106309657, LOC106309658, LOC106309740, LOC106309926, LOC106309927, LOC106310035, LOC106310039,
LOC106310131, LOC106310154, LOC106310273, LOC106310365, LOC106310424, LOC106310509, LOC106310530, LOC106310671, LOC106310729, LOC106310760, LOC106310778, LOC106310779, LOC106310783, LOC106310850, LOC106311012, LOC106311020, LOC106311021, LOC106311122, LOC106311329, LOC106311421, LOC106311546, LOC106311604, LOC106311607, LOC106311723, LOC106311724,
LOC106311773, LOC106311817, LOC106311855, LOC106311856, LOC106311986, LOC106312061, LOC106312062, LOC106312176, LOC106312219, LOC106312239, LOC106312377, LOC106312378, LOC106312396, LOC106312407, LOC106312436, LOC106312437, LOC106312485, LOC106312538, LOC106312544, LOC106312710, LOC106312735, LOC106312971, LOC106312987, LOC106313087, LOC106313182,
LOC106313392, LOC106313415, LOC106313439, LOC106313482, LOC106313588, LOC106313605, LOC106313723, LOC106313729, LOC106313813, LOC106313857, LOC106313860, LOC106313878, LOC106314131, LOC106314147, LOC106314164, LOC106314177, LOC106314257, LOC106314304, LOC106314312, LOC106314413, LOC106314419, LOC106314432, LOC106314474, LOC106314536, LOC106314575,
LOC106314579, LOC106314600, LOC106314624, LOC106314649, LOC106314677, LOC106314818, LOC106314828, LOC106314872, LOC106314925, LOC106314928, LOC106314938, LOC106314989, LOC106315122, LOC106315129, LOC106315198, LOC106315314, LOC106315349, LOC106315421, LOC106315436, LOC106315482, LOC106315488, LOC106315499, LOC106315529, LOC106315546, LOC106315603,
LOC106315670, LOC106315681, LOC106315934, LOC106315963, LOC106315984, LOC106316137, LOC106316255, LOC106316265, LOC106316403, LOC106316474, LOC106316618, LOC106316656, LOC106316670, LOC106316709, LOC106316980, LOC106316998, LOC106317012, LOC106317138, LOC106317174, LOC106317282, LOC106317355, LOC106317423, LOC106317430, LOC106317519, LOC106317597,
LOC106317798, LOC106317800, LOC106317801, LOC106317862, LOC106317886, LOC106317896, LOC106317935, LOC106318006, LOC106318027, LOC106318029, LOC106318271, LOC106318313, LOC106318321, LOC106318383, LOC106318386, LOC106318387, LOC106318388, LOC106318451, LOC106318652, LOC106318653, LOC106318898, LOC106318909, LOC106318922, LOC106318923, LOC106319036,
LOC106319116, LOC106319160, LOC106319291, LOC106319454, LOC106319496, LOC106319553, LOC106319582, LOC106319591, LOC106319599, LOC106319711, LOC106319733, LOC106319765, LOC106319890, LOC106320003, LOC106320013, LOC106320048, LOC106320132, LOC106320244, LOC106320319, LOC106320364, LOC106320391, LOC106320443, LOC106320449, LOC106320450, LOC106320457,
LOC106320492, LOC106320493, LOC106320526, LOC106320547, LOC106320649, LOC106320682, LOC106320697, LOC106320760, LOC106321044, LOC106321059, LOC106321238, LOC106321263, LOC106321277, LOC106321298, LOC106321345, LOC106321459, LOC106321478, LOC106321491, LOC106321772, LOC106321860, LOC106322045, LOC106322176, LOC106322181, LOC106322259, LOC106322528,
LOC106322539, LOC106322567, LOC106322600, LOC106322682, LOC106322694, LOC106322725, LOC106322804, LOC106322839, LOC106322864, LOC106323106, LOC106323113, LOC106323148, LOC106323185, LOC106323303, LOC106323371, LOC106323419, LOC106323494, LOC106323507, LOC106323532, LOC106323566, LOC106323570, LOC106323586, LOC106323624, LOC106323653, LOC106323694,
LOC106323805, LOC106323879, LOC106323901, LOC106323907, LOC106324064, LOC106324074, LOC106324115, LOC106324137, LOC106324167, LOC106324180, LOC106324255, LOC106324378, LOC106324461, LOC106324509, LOC106324548, LOC106324610, LOC106324677, LOC106324700, LOC106324809, LOC106324855, LOC106324869, LOC106324931, LOC106324963, LOC106324980, LOC106325254,
LOC106325332, LOC106325377, LOC106325469, LOC106325503, LOC106325511, LOC106325660, LOC106325692, LOC106325708, LOC106325728, LOC106325848, LOC106325851, LOC106325867, LOC106326164, LOC106326166, LOC106326242, LOC106326339, LOC106326521, LOC106326621, LOC106326674, LOC106326695, LOC106326792, LOC106326842, LOC106326883, LOC106326893, LOC106326922,
LOC106326932, LOC106326945, LOC106327042, LOC106327170, LOC106327264, LOC106327334, LOC106327355, LOC106327546, LOC106327653, LOC106327656, LOC106327750, LOC106327861, LOC106327865, LOC106327902, LOC106327982, LOC106328062, LOC106328239, LOC106328248, LOC106328273, LOC106328337, LOC106328385, LOC106328456, LOC106328466, LOC106328545, LOC106328573,
LOC106328600, LOC106328635, LOC106328825, LOC106328834, LOC106328903, LOC106328911, LOC106328982, LOC106329198, LOC106329321, LOC106329334, LOC106329336, LOC106329344, LOC106329348, LOC106329394, LOC106329422, LOC106329456, LOC106329552, LOC106329714, LOC106329749, LOC106329779, LOC106329807, LOC106329902, LOC106329964, LOC106330174, LOC106330265,
LOC106330290, LOC106330292, LOC106330343, LOC106330432, LOC106330497, LOC106330526, LOC106330527, LOC106330620, LOC106330673, LOC106330778, LOC106330796, LOC106331014, LOC106331102, LOC106331145, LOC106331166, LOC106331352, LOC106331367, LOC106331422, LOC106331436, LOC106331484, LOC106331485, LOC106331487, LOC106331589, LOC106331697, LOC106331813,
LOC106331886, LOC106332154, LOC106332207, LOC106332391, LOC106332411, LOC106332464, LOC106332465, LOC106332466, LOC106332495, LOC106332578, LOC106332687, LOC106332700, LOC106332771, LOC106332784, LOC106332827, LOC106332864, LOC106332906, LOC106332953, LOC106333094, LOC106333176, LOC106333191, LOC106333362, LOC106333432, LOC106333435, LOC106333477,
LOC106333501, LOC106333534, LOC106333564, LOC106333597, LOC106333757, LOC106333764, LOC106333827, LOC106333910, LOC106333971, LOC106334162, LOC106334210, LOC106334279, LOC106334282, LOC106334289, LOC106334372, LOC106334463, LOC106334616, LOC106334787, LOC106334806, LOC106334840, LOC106334872, LOC106334877, LOC106334878, LOC106334936, LOC106334943,
LOC106334975, LOC106335025, LOC106335044, LOC106335206, LOC106335290, LOC106335307, LOC106335370, LOC106335373, LOC106335452, LOC106335537, LOC106335546, LOC106335613, LOC106335690, LOC106335823, LOC106335857, LOC106335858, LOC106335864, LOC106335900, LOC106336109, LOC106336127, LOC106336228, LOC106336255, LOC106336282, LOC106336327, LOC106336450,
LOC106336457, LOC106336504, LOC106336505, LOC106336545, LOC106336547, LOC106336550, LOC106336586, LOC106336610, LOC106336709, LOC106336728, LOC106336753, LOC106336925, LOC106336954, LOC106337031, LOC106337056, LOC106337191, LOC106337286, LOC106337329, LOC106337406, LOC106337547, LOC106337571, LOC106337598, LOC106337611, LOC106337733, LOC106337778,
LOC106337885, LOC106337893, LOC106338019, LOC106338062, LOC106338082, LOC106338159, LOC106338264, LOC106338332, LOC106338363, LOC106338368, LOC106338394, LOC106338539, LOC106338610, LOC106338675, LOC106338736, LOC106338751, LOC106338929, LOC106339014, LOC106339024, LOC106339046, LOC106339101, LOC106339115, LOC106339220, LOC106339248, LOC106339441,
LOC106339454, LOC106339586, LOC106339613, LOC106339774, LOC106340055, LOC106340076, LOC106340101, LOC106340335, LOC106340370, LOC106340392, LOC106340405, LOC106340440, LOC106340449, LOC106340457, LOC106340484, LOC106340513, LOC106340592, LOC106340611, LOC106340689, LOC106340758, LOC106340975, LOC106341175, LOC106341266, LOC106341297, LOC106341330,
LOC106341350, LOC106341449, LOC106341488, LOC106341518, LOC106341530, LOC106341622, LOC106341769, LOC106341820, LOC106341881, LOC106341896, LOC106341899, LOC106341911, LOC106341939, LOC106342031, LOC106342143, LOC106342164, LOC106342273, LOC106342361, LOC106342385, LOC106342401, LOC106342445, LOC106342477, LOC106342580, LOC106342601, LOC106342762,
LOC106342848, LOC106342874, LOC106342996, LOC106343003, LOC106343016, LOC106343103, LOC106343165, LOC106343290, LOC106343303, LOC106343308, LOC106343351, LOC106343411, LOC106343441, LOC106343559, LOC106343563, LOC106343587, LOC106343590, LOC106343644, LOC106343663, LOC106343766, LOC106343779, LOC106343836, LOC106343888, LOC106343930, LOC106343936,
LOC106344023, LOC106344102, LOC106344124, LOC106344147, LOC106344261, LOC106344275, LOC106344430, LOC106344574, LOC106344577, LOC106344628, LOC106344652, LOC106344657, LOC106344674, LOC106344712, LOC106344830, LOC106344996, LOC106345039, LOC106345063, rpl16, TRNAN-GUU, TRNAR-ACG, TRNAR-UCU, TRNAS-AGA, TRNAS-UGA, TRNAV-CAC,
TRNAW-CCA, TRNAY-AUA
